Organism: Paenibacillus paeoniae. Proteins placed by automatic annotation (unreviewed entries).

Sub-pathway: formate from pyruvate
Step 1 of 1: formate C-acetyltransferase (EC 2.3.1.54). Genes: pflB (DX130_06715, A0A371PKK1)
  formate + acetyl-CoA = pyruvate + CoA [RHEA:11844]

Pathway: pyruvate fermentation (fermentation) in Paenibacillus paeoniae.
